Organism: Saitoella complicata NRRL Y-17804. Proteins placed by automatic annotation (unreviewed entries).

Other members. Genes: G7K_0153-t1 (A0A0E9N7M9), G7K_3696-t1 (A0A0E9NI51), G7K_6036-t1 (A0A0E9NQ82)

Pathway: protein sumoylation (protein modification) in Saitoella complicata NRRL Y-17804.
